A KEGG organism pathway
Organism: Pectobacterium polonicum (Prokaryotes > Bacteria > Enterobacteria > Pectobacterium)
Genes are placed on KEGG's reference pathway by orthology. The organism may not use every step.
Only part of this genome's gene assignments is listed here.

## Reaction sequence 1
1. Sulfate <=> Adenylyl sulfate. ATP + Sulfate <=> Diphosphate + Adenylyl sulfate (R00529, EC 2.7.7.4). Catalysed by sulfate adenylyltransferase subunit 1: cysN (LW347_17050); sulfate adenylyltransferase subunit 2: cysD (LW347_17055).
2. Adenylyl sulfate => 3'-Phosphoadenylyl sulfate. ATP + Adenylyl sulfate <=> ADP + 3'-Phosphoadenylyl sulfate (R00509, EC 2.7.1.25). Catalysed by adenylylsulfate kinase: cysC (LW347_17045).
3. 3'-Phosphoadenylyl sulfate => Sulfite. Thioredoxin + 3'-Phosphoadenylyl sulfate <=> Thioredoxin disulfide + Sulfite + Adenosine 3',5'-bisphosphate (R02021, EC 1.8.4.8). Catalysed by phosphoadenosine phosphosulfate reductase: LW347_17065.
4. Sulfite <=> Hydrogen sulfide. Hydrogen sulfide + 3 NADP+ + 3 H2O <=> Sulfite + 3 NADPH + 3 H+ (R00858, EC 1.8.1.2). Catalysed by sulfite reductase (NADPH) hemoprotein beta-component: cysI (LW347_17070).

## Reaction sequence 2
1. L-Serine => O-Acetyl-L-serine. L-Serine + Acetyl-CoA <=> O-Acetyl-L-serine + CoA (R00586, EC 2.3.1.30). Catalysed by serine O-acetyltransferase: LW347_02455, cysE (LW347_20725).
2. O-Acetyl-L-serine + Hydrogen sulfide => L-Cysteine. O-Acetyl-L-serine + Hydrogen sulfide <=> L-Cysteine + Acetate (R00897, EC 2.5.1.47). Catalysed by cysteine synthase: cysK (LW347_04240), LW347_05905.

## Further reactions
3'-Phosphoadenylyl sulfate => Adenylyl sulfate. 3'-Phosphoadenylyl sulfate + H2O <=> Adenylyl sulfate + Orthophosphate (R00508, EC 3.1.3.7). Catalysed by 3'(2'), 5'-bisphosphate nucleotidase: cysQ (LW347_17350).
O-Succinyl-L-homoserine + Hydrogen sulfide => Succinate + L-Homocysteine. O-Succinyl-L-homoserine + Hydrogen sulfide <=> L-Homocysteine + Succinate (R01288, EC 2.5.1.48). Catalysed by cystathionine gamma-synthase: metB (LW347_00910).
Thiosulfate => Sulfite. Thiosulfate + Cyanide ion <=> Sulfite + Thiocyanate (R01931, EC 2.8.1.1). Catalysed by thiosulfate/3-mercaptopyruvate sulfurtransferase: LW347_04395, sseA (LW347_15370); thiosulfate sulfurtransferase: glpE (LW347_20025).
L-Homoserine => O-Succinyl-L-homoserine. Succinyl-CoA + L-Homoserine <=> CoA + O-Succinyl-L-homoserine (R01777, EC 2.3.1.46). Catalysed by homoserine O-acetyltransferase/O-succinyltransferase: LW347_02265; homoserine O-succinyltransferase/O-acetyltransferase: metA (LW347_19215).
Alkanesulfonate => Sulfite. Alkanesulfonate + Reduced FMN + Oxygen <=> Aldehyde + FMN + Sulfite + H2O (R07210, EC 1.14.14.5). Catalysed by alkanesulfonate monooxygenase: ssuD (LW347_00160).
Methanesulfonic acid => Sulfite. Methanesulfonic acid + Reduced FMN + Oxygen <=> FMN + Sulfite + H2O + Formaldehyde (R10206, EC 1.14.14.34, 1.14.14.5). Catalysed by alkanesulfonate monooxygenase: ssuD.

## Other genes on the map
cysT (LW347_04190): sulfate/thiosulfate transport system permease protein [K02046]
cysT (LW347_15755): sulfate/thiosulfate transport system permease protein [K02046]
cysW (LW347_04195): sulfate/thiosulfate transport system permease protein [K02047]
cysW (LW347_15750): sulfate/thiosulfate transport system permease protein [K02047]
LW347_07590: ABC transporter permease [K15552]
LW347_07735: ABC transporter substrate-binding protein [K15553]

This pathway is Sulfur metabolism - Pectobacterium polonicum.
KEGG pathway ppoo00920
Class: Metabolism > Energy metabolism

Sulfur is an essential element for life and the metabolism of organic sulfur compounds plays an important role in the global sulfur cycle. Sulfur occurs in various oxidation states ranging from +6 in sulfate to -2 in sulfide (H2S). Sulfate reduction can occur in both an energy consuming assimilatory pathway and an energy producing dissimilatory pathway. The assimilatory pathway, which is found in a wide range of organisms, produces reduced sulfur compounds for the biosynthesis of S-containing amino acids and does not lead to direct excretion of sulfide. In the dissimilatory pathway, which is restricted to obligatory anaerobic bacterial and archaeal lineages, sulfate (or sulfur) is the terminal electron acceptor of the respiratory chain producing large quantities of inorganic sulfide. Both pathways start from the activation of sulfate by reaction with ATP to form adenylyl sulfate (APS). In the assimilatory pathway APS is converted to 3'-phosphoadenylyl sulfate (PAPS) and then reduced to sulfite, and sulfite is further reduced to sulfide by the assimilatory sulfite reductase. In the dissimilatory pathway APS is directly reduced to sulfite, and sulfite is further reduced to sulfide by the dissimilatory sulfite reductase. The capacity for oxidation of sulfur is quite widespread among bacteria and archaea, comprising phototrophs and chemolithoautotrophs. The SOX (sulfur-oxidation) system is a well-known sulfur oxidation pathway and is found in both photosynthetic and non-photosynthetic sulfur-oxidizing bacteria. Green sulfur bacteria and purple sulfur bacteria carry out anoxygenic photosynthesis with reduced sulfur compounds such as sulfide and elemental sulfur, as well as thiosulfate (in some species with the SOX system), as the electron donor for photoautotrophic growth. In some chemolithoautotrophic sulfur oxidizers (such as Thiobacillus denitrificans), it has been suggested that dissimilatory sulfur reduction enzymes operate in the reverse direction, forming a sulfur oxidation pathway from sulfite to APS and then to sulfate.

## Modules complete in this genome
Cysteine biosynthesis, serine => cysteine (M00021)
Assimilatory sulfate reduction, sulfate => H2S (M00176)
